A KEGG organism pathway
Organism: Psychrobacter raelei (Prokaryotes > Bacteria > other Gammaproteobacteria > Psychrobacter)
Genes are placed on KEGG's reference pathway by orthology. The organism may not use every step.
Only part of this genome's gene assignments is listed here.

Reaction sequence 1 (genes listed for only part of it):
Step 1: L-Aspartate => Iminoaspartate. L-Aspartate + Oxygen <=> Iminoaspartate + Hydrogen peroxide (R00481, EC 1.4.3.16). Catalysed by L-aspartate oxidase: nadB (MN210_19235).
Step 2: Iminoaspartate => Quinolinate. Quinolinate + 2 H2O + Orthophosphate <=> Iminoaspartate + Glycerone phosphate (R04292, EC 2.5.1.72). Catalysed by quinolinate synthase: nadA (MN210_13575).
Step 3: Quinolinate => Nicotinate D-ribonucleotide. Nicotinate D-ribonucleotide + Diphosphate + CO2 <=> Quinolinate + 5-Phospho-alpha-D-ribose 1-diphosphate (R03348, EC 2.4.2.19). Catalysed by nicotinate-nucleotide pyrophosphorylase (carboxylating): nadC (MN210_13565).
Step 4: Nicotinate D-ribonucleotide <=> Deamino-NAD+. ATP + Nicotinate D-ribonucleotide <=> Diphosphate + Deamino-NAD+ (R03005, EC 2.7.7.1, 2.7.7.18). Catalysed by nicotinate-nucleotide adenylyltransferase: nadD (MN210_02295); HTH-type transcriptional regulator, transcriptional repressor of NAD biosynthesis genes: nadR (MN210_15175).
Step 5: Deamino-NAD+ => NAD+. Reaction R00189 or R00257.

Further reactions:
Nicotinate D-ribonucleotide <=> Nicotinate. Nicotinate D-ribonucleotide + Diphosphate + ADP + Orthophosphate <=> Nicotinate + 5-Phospho-alpha-D-ribose 1-diphosphate + ATP + H2O + H+ (R01724, EC 6.3.4.21). Catalysed by nicotinate phosphoribosyltransferase: pncB (MN210_03960).
Deamino-NAD+ => Nicotinate D-ribonucleotide. Deamino-NAD+ + H2O <=> AMP + Nicotinate D-ribonucleotide (R03004, EC 3.6.1.9). Catalysed by nucleoside triphosphate diphosphatase: mazG (MN210_01850).
NAD+ => Nicotinamide D-ribonucleotide. NAD+ + H2O <=> AMP + Nicotinamide D-ribonucleotide (R00103, EC 3.6.1.9). Catalysed by nucleoside triphosphate diphosphatase: mazG.
Nicotinamide D-ribonucleotide <=> NAD+. ATP + Nicotinamide D-ribonucleotide <=> Diphosphate + NAD+ (R00137, EC 2.7.7.1, 2.7.7.18). Catalysed by nicotinate-nucleotide adenylyltransferase: nadD; HTH-type transcriptional regulator, transcriptional repressor of NAD biosynthesis genes: nadR.
NAD+ <=> NADP+. NADPH + NAD+ <=> NADP+ + NADH (R00112, EC 1.6.1.1). Catalysed by NAD(P) transhydrogenase: sthA (MN210_06440).
Nicotinamide-beta-riboside => Nicotinamide D-ribonucleotide. ATP + Nicotinamide-beta-riboside <=> ADP + Nicotinamide D-ribonucleotide (R02324, EC 2.7.1.22). Catalysed by HTH-type transcriptional regulator, transcriptional repressor of NAD biosynthesis genes: nadR.

Name of this pathway: Nicotinate and nicotinamide metabolism - Psychrobacter raelei
KEGG pathway prae00760
Class: Metabolism > Metabolism of cofactors and vitamins
